Pathway: Fanconi anemia pathway - Cottoperca gobio
KEGG pathway cgob03460
Organism: Cottoperca gobio (Eukaryotes > Animals > Fishes > other Teleostei)
Projected from a reference pathway through KEGG orthologs, so not all of it need apply to this organism.
Class: Genetic Information Processing > Replication and repair

## Interactions and regulation (reference wiring, genes placed by orthology)
- The complex of atrip + atr phosphorylates fancm, fanca, fancg and fanci.
- fancm binds cenps/cenpx.
- The complex of usp1 + wdr48 inhibits fancl.
- telo2 activates atr.
- atr phosphorylates brca1.
- The complex of fancm + fancg + fancl + faap100 + fanca + fancb + ube2t + cenps/cenpx + fancc + hes1/hes4/115022696 [HES1] + fance + fancf ubiquitinates fanci and fancd2.
- fancd2 activates brca2 and fan1.
- brca2 activates rad51/115003958 [RAD51].
- fan1 activates the complex of mlh1 + pms2.
- The complex of blm + rmi1 + rmi2 + top3a/top3b binds fancm and rpa1 group (rpa1, rpa2, rpa3, 115018765 [RFA1], 115015391 [RFA2]).
- brip1 binds the complex of palb2 + brca2.
- brip1 activates the complex of mlh1 + pms2.

## Genes
- rev3l (115003968): LOW QUALITY PROTEIN: DNA polymerase zeta catalytic subunit [K02350; EC 2.7.7.7]
- top3a (115012716): DNA topoisomerase 3-alpha isoform X1 [K03165; EC 5.6.2.1]
- top3b (115013346): DNA topoisomerase 3-beta-1 [K03165; EC 5.6.2.1]
- polh (115019716): DNA polymerase eta isoform X1 [K03509; EC 2.7.7.7]
- poli (115013087): DNA polymerase iota isoform X1 [K03510; EC 2.7.7.7]
- polk (115013201): DNA polymerase kappa isoform X1 [K03511; EC 2.7.7.7]
- rev1 (115026681): DNA repair protein REV1 [K03515; EC 2.7.7.-]
- rad51 (115003417): DNA repair protein RAD51 homolog 1 [K04482]
- 115003958: DNA repair protein RAD51 homolog 1-like [K04482]
- hes1 (115006996): LOW QUALITY PROTEIN: transcription factor HES-1 [K06054]
- hes4 (115010930): transcription factor HES-4 isoform X1 [K06054]
- 115022696: transcription factor HES-1-B-like [K06054]
- atr (115027174): serine/threonine-protein kinase ATR [K06640; EC 2.7.11.1]
- rpa1 (115018306): replication protein A 70 kDa DNA-binding subunit [K07466]
- 115018765: replication protein A 70 kDa DNA-binding subunit-like isoform X1 [K07466]
- mlh1 (115020015): DNA mismatch repair protein MLH1 [K08734]
- brca2 (115017602): breast cancer type 2 susceptibility protein [K08775]
- slx4 (115007562): structure-specific endonuclease subunit SLX4 (BTB/POZ domain-containing protein 12) [K10484]
- brca1 (115025041): LOW QUALITY PROTEIN: breast cancer type 1 susceptibility protein [K10605; EC 2.3.2.27]
- fancl (115019854): E3 ubiquitin-protein ligase FANCL [K10606; EC 2.3.2.27]
- 115015391: replication factor A2 [K10739]
- rpa2 (115020840): replication protein A 32 kDa subunit [K10739]
- rpa3 (115016010): replication protein A 14 kDa subunit [K10740]
- ercc4 (115024753): DNA excision repair protein ERCC-4 [K10848; EC 3.1.-.-]
- ercc1 (115026312): DNA excision repair protein ERCC-1 [K10849]
- pms2 (115024342): DNA mismatch repair protein PMS2 [K10858]
- fanca (115009792): fanconi anemia group A protein [K10888]
- fancb (115026142): fanconi anemia group B protein [K10889]
- fancc (115013239): fanconi anemia group C protein [K10890]
- fancd2 (115008835): fanconi anemia group D2 protein [K10891]
- fance (115011154): fanconi anemia group E protein [K10892]
- fancf (115009670): fanconi anemia group F protein [K10893]
- fancg (115013575): fanconi anemia group G protein [K10894]
- fanci (115009186): fanconi anemia group I protein [K10895]
- fancm (115027641): fanconi anemia group M protein [K10896]
- palb2 (115010737): partner and localizer of BRCA2 [K10897]
- blm (115010310): Bloom syndrome protein isoform X1 [K10901; EC 5.6.2.4]
- atrip (115008212): ATR interacting protein [K10905]
- rmi1 (115012995): RecQ-mediated genome instability protein 1 [K10990]
- faap100 (115024961): fanconi anemia core complex 100 kDa subunit [K10993]
- telo2 (115024165): LOW QUALITY PROTEIN: telomere length regulation protein TEL2 homolog [K11137]
- cenps (115008693): centromere protein S-like [K11511]
- usp1 (115007028): ubiquitin carboxyl-terminal hydrolase 1 isoform X1 [K11832; EC 3.4.19.12]
- ube2t (115010787): ubiquitin-conjugating enzyme E2 T [K13960; EC 2.3.2.23]
- slx1b (115023608): structure-specific endonuclease subunit SLX1 [K15078; EC 3.6.1.-]
- cenpx (115012348): centromere protein X [K15360]
- wdr48 (115022297): WD repeat-containing protein 48 [K15361]
- brip1 (115017855): LOW QUALITY PROTEIN: Fanconi anemia group J protein [K15362; EC 5.6.2.3]
- fan1 (115009861): fanconi-associated nuclease 1 [K15363; EC 3.1.21.-, 3.1.4.1]
- rmi2 (115011870): recQ-mediated genome instability protein 2-like [K15365]
- poln (115024003): LOW QUALITY PROTEIN: DNA polymerase nu [K16618; EC 2.7.7.7]
